A KEGG organism pathway
Organism: Arcobacter aquimarinus (Prokaryotes > Bacteria > Campylobacterota > Arcobacter)
Genes are placed on KEGG's reference pathway by orthology. The organism may not use every step.

[Interactions and regulation (reference wiring, genes placed by orthology)]
AAQM_0732 [qseC] activates AAQM_0733 [qseB] by phosphorylation.
luxS is linked to R-THMF (relation type not given).

[Genes]
ribA1 (AAQM_0129): GTP cyclohydrolase II [K01497; EC 3.5.4.25]
ribA2 (AAQM_1390): GTP cyclohydrolase II [K01497; EC 3.5.4.25]
aroG (AAQM_0290): 2-dehydro-3-deoxyphosphoheptonate aldolase (DAHP synthetase, class II) [K01626; EC 2.5.1.54]
trpE (AAQM_1770): anthranilate synthase component I [K01657; EC 4.1.3.27]
trpG (AAQM_2184): anthranilate phosphoribosyltransferase / anthranilate synthase component II, TrpG subunit [K01658; EC 4.1.3.27]
fadD (AAQM_1650): long-chain acyl-CoA synthetase [K01897; EC 6.2.1.3]
AAQM_0654: periplasmic ligand-binding domain-containing protein [K01999]
AAQM_2164: putative dipeptide/oligopeptide/nickel ABC transporter, ATP-binding protein [K02031]
AAQM_0583: ABC transporter, ATP-binding protein [K02032]
AAQM_0284: dipeptide/oligopeptide/nickel ABC transporter, permease protein [K02033]
AAQM_0926: ABC transporter, permease protein [K02034]
AAQM_0158: extracellular solute-binding protein [K02035]
secA (AAQM_1192): preprotein translocase, SecA subunit [K03070; EC 7.4.2.8]
secE (AAQM_2153): preprotein translocase subunit SecE [K03073]
secG (AAQM_2466): preprotein translocase subunit SecG [K03075]
secY (AAQM_0813): preprotein translocase subunit SecY [K03076]
ffh (AAQM_2122): signal recognition particle protein [K03106; EC 3.6.5.4]
ftsY (AAQM_0921): fused signal recognition particle receptor [K03110]
yajC (AAQM_0457): preprotein translocase subunit YajC [K03210]
oxaA (AAQM_0660): YidC/Oxa1 family membrane protein insertase [K03217]
luxS (AAQM_0141): S-ribosylhomocysteine lyase [K07173; EC 4.4.1.21]
AAQM_0732: two-component system sensor histidine kinase QseC [K07645; EC 2.7.13.3]
AAQM_0733: two-component system, OmpR family, response regulator QseB [K07666]
ribD (AAQM_2234): diaminohydroxyphosphoribosylaminopyrimidine deaminase / 5-amino-6-(5-phosphoribosylamino)uracil reductase [K11752; EC 3.5.4.26, 1.1.1.193]
AAQM_0774: RND family efflux system, outer membrane channel protein, TolC family [K18139]

This pathway is Quorum sensing - Arcobacter aquimarinus.
KEGG pathway aaqi02024
Class: Cellular Processes > Cellular community - prokaryotes
